A KEGG organism pathway
Organism: Pseudodesulfovibrio portus (Prokaryotes > Bacteria > Thermodesulfobacteriota > Pseudodesulfovibrio)
Derived from the reference map by orthology, which does not show that the pathway is active here.

## Reactions
  L-Glutamate <=> Ammonia + 2-Oxoglutarate. L-Glutamate + NAD+ + H2O <=> 2-Oxoglutarate + Ammonia + NADH + H+ (R00243, EC 1.4.1.2). Catalysed by glutamate dehydrogenase: JCM14722_06660.
  L-Glutamate <=> Ammonia + 2-Oxoglutarate. L-Glutamate + NADP+ + H2O <=> 2-Oxoglutarate + Ammonia + NADPH + H+ (R00248, EC 1.4.1.13). Catalysed by glutamate synthase (NADPH) large chain: JCM14722_05110; glutamate synthase (NADPH) small chain: gltA_2 (JCM14722_20440).
  L-Glutamine + 2-Oxoglutarate => L-Glutamate. 2 L-Glutamate + NADP+ <=> L-Glutamine + 2-Oxoglutarate + NADPH + H+ (R00114, EC 1.4.1.13). Catalysed by glutamate synthase (NADPH) large chain: JCM14722_05110; glutamate synthase (NADPH) small chain: gltA_2.
  L-Glutamate => L-Glutamine. ATP + L-Glutamate + Ammonia <=> ADP + Orthophosphate + L-Glutamine (R00253, EC 6.3.1.2). Catalysed by glutamine synthetase: glnA (JCM14722_18690), glnN (JCM14722_24060).
  L-Glutamine => Ammonia + L-Glutamate. L-Glutamine + H2O <=> L-Glutamate + Ammonia (R00256, EC 3.5.1.2, 6.3.5.5). Catalysed by carbamoyl-phosphate synthase large subunit: carB (JCM14722_07060); carbamoyl-phosphate synthase small subunit: carA (JCM14722_28110); phosphoribosylformylglycinamidine synthase subunit PurQ / glutaminase: purQ (JCM14722_03060).
  L-Glutamine => Carbamoyl phosphate. 2 ATP + L-Glutamine + HCO3- + H2O <=> 2 ADP + Orthophosphate + L-Glutamate + Carbamoyl phosphate (R00575, EC 6.3.5.5). Catalysed by carbamoyl-phosphate synthase large subunit: carB; carbamoyl-phosphate synthase small subunit: carA.
  L-Glutamine => D-Glucosamine 6-phosphate. L-Glutamine + D-Fructose 6-phosphate <=> L-Glutamate + D-Glucosamine 6-phosphate (R00768, EC 2.6.1.16). Catalysed by glutamine---fructose-6-phosphate transaminase (isomerizing): JCM14722_24460.
  L-Glutamine => 5-Phosphoribosylamine. 5-Phosphoribosylamine + Diphosphate + L-Glutamate <=> L-Glutamine + 5-Phospho-alpha-D-ribose 1-diphosphate + H2O (R01072, EC 2.4.2.14). Catalysed by amidophosphoribosyltransferase: purF (JCM14722_07050).
  (S)-1-Pyrroline-5-carboxylate <=> L-Glutamate. (S)-1-Pyrroline-5-carboxylate + NAD+ + 2 H2O <=> L-Glutamate + NADH + H+ (R00707, EC 1.2.1.88). Catalysed by RHH-type transcriptional regulator, proline utilization regulon repressor / proline dehydrogenase / delta 1-pyrroline-5-carboxylate dehydrogenase: putA (JCM14722_28770).
  (S)-1-Pyrroline-5-carboxylate <=> L-Glutamate. (S)-1-Pyrroline-5-carboxylate + NADP+ + 2 H2O <=> L-Glutamate + NADPH + H+ (R00708, EC 1.2.1.88). Catalysed by RHH-type transcriptional regulator, proline utilization regulon repressor / proline dehydrogenase / delta 1-pyrroline-5-carboxylate dehydrogenase: putA.
  Pyruvate => L-Alanine. L-Alanine + NAD+ + H2O <=> Pyruvate + Ammonia + NADH + H+ (R00396, EC 1.4.1.1). Catalysed by alanine dehydrogenase: JCM14722_15090.
  L-Aspartate <=> Oxaloacetate. L-Aspartate + 2-Oxoglutarate <=> Oxaloacetate + L-Glutamate (R00355, EC 2.6.1.1). Catalysed by aspartate aminotransferase: aspB (JCM14722_21280); aspartate aminotransferase: JCM14722_13380.
  L-Aspartate => Oxaloacetate. L-Aspartate + H2O + Oxygen <=> Oxaloacetate + Ammonia + Hydrogen peroxide (R00357, EC 1.4.3.16). Catalysed by L-aspartate oxidase: nadB_2 (JCM14722_31380), nadB_1 (JCM14722_01270).
  L-Asparagine => L-Aspartate. L-Asparagine + H2O <=> L-Aspartate + Ammonia (R00485, EC 3.5.1.1). Catalysed by L-asparaginase: ansA (JCM14722_16270).
  L-Aspartate => Fumarate. L-Aspartate <=> Fumarate + Ammonia (R00490, EC 4.3.1.1). Catalysed by aspartate ammonia-lyase: JCM14722_10510, aspA (JCM14722_07560).
  L-Aspartate <=> L-Asparagine. ATP + L-Aspartate + L-Glutamine + H2O <=> AMP + Diphosphate + L-Asparagine + L-Glutamate (R00578, EC 6.3.5.4). Catalysed by asparagine synthase (glutamine-hydrolysing): JCM14722_22610.
  L-Aspartate => N6-(1,2-Dicarboxyethyl)-AMP. GTP + IMP + L-Aspartate <=> GDP + Orthophosphate + N6-(1,2-Dicarboxyethyl)-AMP (R01135, EC 6.3.4.4). Catalysed by adenylosuccinate synthase: purA (JCM14722_08080).
  N6-(1,2-Dicarboxyethyl)-AMP => Fumarate. N6-(1,2-Dicarboxyethyl)-AMP <=> Fumarate + AMP (R01083, EC 4.3.2.2). Catalysed by adenylosuccinate lyase: purB (JCM14722_24600).
  L-Aspartate => N-Carbamoyl-L-aspartate. Carbamoyl phosphate + L-Aspartate <=> Orthophosphate + N-Carbamoyl-L-aspartate (R01397, EC 2.1.3.2). Catalysed by aspartate carbamoyltransferase catalytic subunit: pyrB (JCM14722_22650).
  L-Aspartate => N-(L-Arginino)succinate. ATP + L-Citrulline + L-Aspartate <=> AMP + Diphosphate + N-(L-Arginino)succinate (R01954, EC 6.3.4.5). Catalysed by argininosuccinate synthase: argG (JCM14722_06550).
  N-(L-Arginino)succinate => Fumarate. N-(L-Arginino)succinate <=> Fumarate + L-Arginine (R01086, EC 4.3.2.1). Catalysed by argininosuccinate lyase: argH (JCM14722_06540).

The pathway described above: Alanine, aspartate and glutamate metabolism - Pseudodesulfovibrio portus
KEGG pathway ppor00250
Class: Metabolism > Amino acid metabolism
